Degradation of flavonoids - Pedobacter roseus
KEGG pathway proe00946
Organism: Pedobacter roseus (Prokaryotes > Bacteria > Bacteroidota > Pedobacter)
Genes are placed on KEGG's reference pathway by orthology. The organism may not use every step.
Class: Metabolism > Biosynthesis of other secondary metabolites

## Reactions
  Daidzin => Daidzein. Daidzin + H2O <=> Daidzein + beta-D-Glucose (R13051, EC 3.2.1.21). Catalysed by beta-glucosidase: H9L23_12315, H9L23_16460, bglX (H9L23_16590), H9L23_16885, H9L23_06580; beta-glucosidase: H9L23_17725.
  Genistin => Genistein. Genistin + H2O <=> Genistein + beta-D-Glucose (R13052, EC 3.2.1.21). Catalysed by beta-glucosidase: H9L23_12315, H9L23_16460, bglX, H9L23_16885, H9L23_06580; beta-glucosidase: H9L23_17725.
  Rutin => Isoquercitrin. Rutin + H2O <=> Isoquercitrin + beta-L-Rhamnose (R13063, EC 3.2.1.40). Catalysed by alpha-L-rhamnosidase: H9L23_12245, H9L23_12250, H9L23_12365, H9L23_13970, H9L23_10230, H9L23_10270, H9L23_10280.
  Isoquercitrin => Quercetin. Isoquercitrin + H2O <=> Quercetin + beta-D-Glucose (R13065, EC 3.2.1.21). Catalysed by beta-glucosidase: H9L23_12315, H9L23_16460, bglX, H9L23_16885, H9L23_06580; beta-glucosidase: H9L23_17725.
  Naringin => Naringenin 7-O-beta-D-glucoside. Naringin + H2O <=> Naringenin 7-O-beta-D-glucoside + beta-L-Rhamnose (R13064, EC 3.2.1.40). Catalysed by alpha-L-rhamnosidase: H9L23_12245, H9L23_12250, H9L23_12365, H9L23_13970, H9L23_10230, H9L23_10270, H9L23_10280.
  Naringenin 7-O-beta-D-glucoside => Naringenin. Naringenin 7-O-beta-D-glucoside + H2O <=> Naringenin + beta-D-Glucose (R13081, EC 3.2.1.21). Catalysed by beta-glucosidase: H9L23_12315, H9L23_16460, bglX, H9L23_16885, H9L23_06580; beta-glucosidase: H9L23_17725.
